Organism: Avicennia marina
Source: MapMan bin assignment (PLAZA 5.0)

Genes assigned to this bin (2):
- MSTRG.8249
- MSTRG.297

MapMan bin: Solute transport > primary active transport > P-type ATPase superfamily > P5 family > P5-type cation-transporting ATPase (MIA)
Identifier: 24.1.2.5.1
Parent bin: Solute transport > primary active transport > P-type ATPase superfamily > P5 family
